# Gbgt1
Organism: Mus musculus (translated from human by orthology)
Evidence: text mining, prediction, high-throughput screens or automatic expansion of pathway diagrams; not curated as such by hand
Identifier: Q8VI38
Protein name: Globoside alpha-1,3-N-acetylgalactosaminyltransferase 1

Text-mined or predicted regulation:
1. Transcription factors without a cited paper, each regulates transcription of Gbgt1: Cebpa, Ctcf, Egr1, Fos, Gata2, Gata3, Hnf4a, Stat1 [PAZAR, DoRothEA confidence D]